Organism: Endobacter medicaginis. Proteins placed by automatic annotation (unreviewed entries).

Other members. Genes: FHR90_001079 (A0A850NX60)

Pathway: alginate biosynthesis (glycan biosynthesis) in Endobacter medicaginis.
